Pathway: Base excision repair - Weissella cibaria
KEGG pathway wcb03410
Organism: Weissella cibaria (Prokaryotes > Bacteria > Bacilli > Weissella)
Genes are placed on KEGG's reference pathway by orthology. The organism may not use every step.
Class: Genetic Information Processing > Replication and repair

Base excision repair (BER) is the predominant DNA damage repair pathway for the processing of small base lesions, derived from oxidation and alkylation damages. BER is normally defined as DNA repair initiated by lesion-specific DNA glycosylases and completed by either of the two sub-pathways: short-patch BER where only one nucleotide is replaced and long-patch BER where 2-13 nucleotides are replaced. Each sub-pathway of BER relies on the formation of protein complexes that assemble at the site of the DNA lesion and facilitate repair in a coordinated fashion. This process of complex formation appears to provide an increase in specificity and efficiency to the BER pathway, thereby facilitating the maintenance of genome integrity by preventing the accumulation of highly toxic repair intermediates.

Genes:
  AO080_10500: uracil-DNA glycosylase [K03648; EC 3.2.2.27]
  AO080_02780: A/G-specific adenine glycosylase [K03575; EC 3.2.2.31]
  AO080_08085: 5-hydroxymethyluracil DNA glycosylase [K10563; EC 3.2.2.23, 4.2.99.18]
  AO080_01715: 3-methyladenine DNA glycosylase [K01246; EC 3.2.2.20]
  AO080_03260: exodeoxyribonuclease [K01142; EC 3.1.11.2]
  AO080_08080: DNA polymerase I [K02335; EC 2.7.7.7]
  AO080_08995: single-stranded-DNA-specific exonuclease RecJ [K07462; EC 3.1.-.-]
  ligA (AO080_08250): aromatic ring-opening dioxygenase LigA [K01972; EC 6.5.1.2]
